One subsystem of Path2Models BMID000000141186, a genome-scale metabolic model of Listeria innocua serovar 6a (strain CLIP 11262): 32 reactions and 24 genes.
The model assigns no subsystems; reactions are grouped by the KEGG pathway of their KEGG reaction, so a group may be only a fragment of its pathway. Arrows are two-way because the pipeline did not curate directions.

1. ATP:L-aspartate 4-phosphotransferase, EC 2.7.2.4
   ATP + L-aspartate(1-) <-> 4-phosphonato-L-aspartic acid(2-) + ADP  (intracellular)
   Genes: LIN_RS06110 or dapG or LIN_RS12800

2. L-Aspartate-4-semialdehyde:NADP+ oxidoreductase (phosphorylating), EC 1.2.1.11
   H(+) + 4-phosphonato-L-aspartic acid(2-) + NADPH <-> L-aspartate 4-semialdehyde + NADP(+) + phosphate  (intracellular)
   Genes: LIN_RS07525

3. L-Homoserine:NAD+ oxidoreductase, EC 1.1.1.3
   H(+) + NADH(2-) + L-aspartate 4-semialdehyde <-> L-homoserine zwitterion + NAD(+)  (intracellular)
   Genes: LIN_RS13925

4. L-homoserine:NADP+ oxidoreductase, EC 1.1.1.3
   H(+) + L-aspartate 4-semialdehyde + NADPH <-> L-homoserine zwitterion + NADP(+)  (intracellular)
   Genes: LIN_RS13925

5. Acetyl-CoA:L-homoserine O-acetyltransferase, EC 2.3.1.31
   CoA + O-acetyl-L-homoserine zwitterion <-> acetyl-CoA(4-) + L-homoserine zwitterion  (intracellular)
   Genes: metX

6. acetyl-CoA:L-serine O-acetyltransferase, EC 2.3.1.30
   CoA + O-acetyl-L-serine zwitterion <-> acetyl-CoA(4-) + L-serine  (intracellular)
   Genes: epsC

7. L-Serine hydro-lyase, EC 4.3.1.17
   2-aminoacrylic acid + H2O <-> L-serine  (intracellular)
   Genes: sdaAA or sdaAB

8. 3-Mercaptolactate:NAD+ oxidoreductase, EC 1.1.1.27
   H(+) + NADH(2-) + 3-mercaptopyruvate <-> NAD(+) + 3-Mercaptolactate  (intracellular)
   Genes: LIN_RS01225 or LIN_RS07990 or LIN_RS09040

9. Methylthioadenosine methylthioribohydrolase, EC 3.2.2.16, 3.2.2.9
   adenine + 5-S-methyl-5-thio-alpha-D-ribofuranose <-> 5'-S-methyl-5'-thioadenosine + H2O  (intracellular)
   Genes: LIN_RS07790

10. L-cystathionine L-homocysteine-lyase (deaminating; pyruvate-forming), EC 4.4.1.8
   H2O + L-cystathionine dizwitterion <-> homocysteine zwitterion + NH4(+) + pyruvate  (intracellular)
   Genes: metC or LIN_RS12780

11. 5-Methyltetrahydropteroyltri-L-glutamate:L-homocysteine S-methyltransferase, EC 2.1.1.14
   homocysteine zwitterion + 5-methyltetrahydropteroyltri-L-glutamate(4-) <-> tetrahydropteroyltri-L-glutamate(4-) + L-methionine zwitterion  (intracellular)
   Genes: metE or LIN_RS09095

12. R07396, EC 2.6.1.2, 2.6.1.42, 2.6.1.5, 2.6.1.57, 2.6.1.6, 2.6.1.73
   4-methylthio-2-oxobutanoate + L-glutamate <-> 2-oxoglutarate + L-methionine zwitterion  (intracellular)
   Genes: LIN_RS01665

13. L-cysteate:2-oxoglutarate aminotransferase, EC 2.6.1.1
   2-oxoglutarate + L-cysteate(1-) <-> 3-sulfonatopyruvate(2-) + L-glutamate  (intracellular)
   Genes: LIN_RS10350

14. 3-sulfino-L-alanine:2-oxoglutarate aminotransferase, EC 2.6.1.-, 2.6.1.1
   2-oxoglutarate + 3-sulfino-L-alanine <-> 3-sulfinyl-pyruvate + L-glutamate  (intracellular)
   Genes: LIN_RS10350

15. L-Cysteine:2-oxoglutarate aminotransferase, EC 2.6.1.1, 2.6.1.3
   2-oxoglutarate + L-cysteine zwitterion <-> 3-mercaptopyruvate + L-glutamate  (intracellular)
   Genes: LIN_RS10350

16. L-cysteine:2-oxoglutarate aminotransferase, EC 2.6.1.1
   2-oxoglutarate + L-cysteine zwitterion <-> 3-mercaptopyruvate + glutamate(1-)  (intracellular)
   Genes: LIN_RS10350

17. ATP:L-methionine S-adenosyltransferase, EC 2.5.1.6
   H2O + ATP + L-methionine zwitterion <-> diphosphate(3-) + S-adenosyl-L-methionine + phosphate  (intracellular)
   Genes: metK

18. S-Adenosyl-L-methionine:L-homocysteine S-methyltransferase, EC 2.1.1.-, 2.1.1.10
   H(+) + S-adenosyl-L-homocysteine + L-methionine zwitterion <-> homocysteine zwitterion + S-adenosyl-L-methionine  (intracellular)
   Genes: LIN_RS09095 or metE

19. S-(5-deoxy-D-ribos-5-yl)-L-homocysteine homocysteine-lyase [(4S)-4,5-dihydroxypentan-2,3-dione-forming], EC 4.4.1.21
   homocysteine zwitterion + (S)-4,5-dihydroxypentane-2,3-dione <-> S-(5-deoxy-D-ribos-5-yl)-L-homocysteine zwitterion  (intracellular)
   Genes: LIN_RS06780

20. S-Adenosyl-L-homocysteine homocysteinylribohydrolase, EC 3.2.2.9
   adenine + S-(5-deoxy-D-ribos-5-yl)-L-homocysteine zwitterion <-> S-adenosyl-L-homocysteine + H2O  (intracellular)
   Genes: LIN_RS07790

21. O4-succinyl-L-homoserine:hydrogen sulfide S-(3-amino-3-carboxypropyl)transferase, EC 2.5.1.-, 2.5.1.48, 4.2.99.9
   O-succinyl-L-homoserinate(1-) + hydrogen sulfide <-> homocysteine zwitterion + succinate(2-)  (intracellular)
   Genes: LIN_RS09105

22. O-acetyl-L-homoserine acetate-lyase (L-homocysteine forming), EC 2.5.1.49
   H(+) + thioredoxin + trioxidosulfanidosulfate(1-) + O-acetyl-L-homoserine zwitterion <-> homocysteine zwitterion + thioredoxin disulfide + acetate + HSO(3)(-)  (intracellular)
   Genes: LIN_RS09105 or LIN_RS03115

23. O3-acetyl-L-serine:hydrogen-sulfide 2-amino-2-carboxyethyltransferase, EC 2.5.1.47, 2.5.1.49, 2.5.1.65, 4.2.99.8
   acetate + L-cysteine zwitterion <-> O-acetyl-L-serine zwitterion + hydrogen sulfide  (intracellular)
   Genes: cysK

24. L-Cysteine hydrogen-sulfide-lyase (deaminating; pyruvate-forming), EC 4.1.99.1, 4.4.1.1, 4.4.1.8
   H2O + L-cysteine zwitterion <-> H(+) + NH4(+) + pyruvate + hydrogen sulfide  (intracellular)
   Genes: metC or LIN_RS12780

25. O-acetyl-L-homoserine:hydrogen sulfide S-(3-amino-3-carboxypropyl)transferase, EC 2.5.1.49, 4.2.99.10, 4.2.99.8
   O-acetyl-L-homoserine zwitterion + hydrogen sulfide <-> homocysteine zwitterion + acetate  (intracellular)
   Genes: LIN_RS03115 or LIN_RS09105

26. O-Acetyl-L-homoserine succinate-lyase (adding cysteine), EC 2.5.1.48, 2.5.1.49, 4.2.99.9
   H(+) + acetate + L-cystathionine dizwitterion <-> L-cysteine zwitterion + O-acetyl-L-homoserine zwitterion  (intracellular)
   Genes: LIN_RS09105

27. O-Succinyl-L-homoserine succinate-lyase (adding cysteine), EC 2.5.1.48, 4.2.99.9
   H(+) + succinate(2-) + L-cystathionine dizwitterion <-> L-cysteine zwitterion + O-succinyl-L-homoserinate(1-)  (intracellular)
   Genes: LIN_RS09105

28. O-Succinyl-L-homoserine succinate-lyase (deaminating; 2-oxobutanoate-forming), EC 2.5.1.48, 4.2.99.9
   H(+) + H2O + O-succinyl-L-homoserinate(1-) <-> 2 H(+) + NH4(+) + 2-oxobutanoate + succinate(2-)  (intracellular)
   Genes: LIN_RS09105

29. L-Cystine L-Cysteine-lyase (deaminating), EC 4.4.1.1, 4.4.1.8
   H2O + L-cystine zwitterion <-> NH4(+) + pyruvate + 3-disulfanyl-L-alanine zwitterion  (intracellular)
   Genes: metC or LIN_RS12780

30. L-Methionine:oxygen oxidoreductase (deaminating), EC 1.4.3.2
   H2O + dioxygen + L-methionine zwitterion <-> NH4(+) + hydrogen peroxide + 4-methylthio-2-oxobutanoate  (intracellular)
   Genes: LIN_RS01665

31. 5-Methyltetrahydrofolate:L-homocysteine S-methyltransferase, EC 2.1.1.13, 2.1.1.14
   L-methionine zwitterion + (6S)-5,6,7,8-tetrahydrofolate <-> homocysteine zwitterion + 5-methyltetrahydrofolate(2-)  (intracellular)
   Genes: LIN_RS09095 or metE

32. Trimethylaminoacetate:L-homosysteine S-methyltransferase, EC 2.1.1.5
   homocysteine zwitterion + betaine <-> N,N-dimethylglycine zwitterion + L-methionine zwitterion  (intracellular)
   Genes: LIN_RS09095 or metE

Genes: LIN_RS06110, dapG, LIN_RS12800, LIN_RS07525, LIN_RS13925, LIN_RS01665, LIN_RS07790, metC, LIN_RS12780, metE, LIN_RS09095, metK, LIN_RS06780, LIN_RS09105, cysK, epsC, sdaAA, sdaAB, LIN_RS10350, LIN_RS01225, LIN_RS07990, LIN_RS09040, metX, LIN_RS03115

Subsystem: Cysteine and methionine metabolism